A KEGG organism pathway
Organism: Salvelinus fontinalis (brook trout) (Eukaryotes > Animals > Fishes > other Teleostei)
Genes are placed on KEGG's reference pathway by orthology. The organism may not use every step.

[Interactions and regulation (reference wiring, genes placed by orthology)]
cdk9 phosphorylates supt4h1/129832265 [SUPT5H].

[Genes]
129834491: furin-1-like [K01349; EC 3.4.21.75]
furina (129854208): (RefSeq) furin (paired basic amino acid cleaving enzyme) a [K01349; EC 3.4.21.75]
129862280: furin-like isoform X1 [K01349; EC 3.4.21.75]
129866912: furin-like [K01349; EC 3.4.21.75]
cdk9 (129818950): (RefSeq) cyclin-dependent kinase 9 isoform X1 [K02211; EC 2.7.11.22, 2.7.11.23]
ppiab (129818196): (RefSeq) peptidylprolyl isomerase Ab (cyclophilin A) [K03767; EC 5.2.1.8]
129863672: peptidyl-prolyl cis-trans isomerase A-like [K03767; EC 5.2.1.8]
129827393: histone acetyltransferase p300-like isoform X1 [K04498; EC 2.3.1.48]
129828981: histone acetyltransferase p300-like isoform X1 [K04498; EC 2.3.1.48]
129833185: histone acetyltransferase p300-like isoform X1 [K04498; EC 2.3.1.48]
129833652: histone lysine acetyltransferase CREBBP-like isoform X1 [K04498; EC 2.3.1.48]
crebbpa (129851303): (RefSeq) CREB-binding protein [K04498; EC 2.3.1.48]
129862407: histone acetyltransferase p300-like isoform X1 [K04498; EC 2.3.1.48]
129820146: histone acetyltransferase KAT2B isoform X1 [K06062; EC 2.3.1.48]
129829641: histone acetyltransferase KAT2A-like [K06062; EC 2.3.1.48]
129830871: histone acetyltransferase KAT2B-like [K06062; EC 2.3.1.48]
129832975: histone acetyltransferase KAT2A isoform X1 [K06062; EC 2.3.1.48]
129857756: T-cell surface glycoprotein CD4-like [K06454]
pin1 (129835525): (RefSeq) peptidyl-prolyl cis-trans isomerase NIMA-interacting 1 isoform X1 [K09578; EC 5.2.1.8]
map1aa (129854571): microtubule-associated protein 1B isoform X1 [K10429]
129862806: microtubule-associated protein 1B-like [K10429]
129863627: SWI/SNF-related matrix-associated actin-dependent regulator of chromatin subfamily B member 1-like isoform X1 [K11648]
tsg101a (129862892): ESCRT-I complex subunit TSG101 [K12183]
129831144: charged multivesicular body protein 6-like [K12195]
129831172: charged multivesicular body protein 6-like [K12195]
pdcd6ip (129819888): programmed cell death 6-interacting protein [K12200]
129830731: programmed cell death 6-interacting protein [K12200]
129854390: cleavage and polyadenylation specificity factor subunit 7-like isoform X1 [K14398]
129820822: interferon-induced GTP-binding protein Mx-like [K14754]
supt4h1 (129867993): transcription elongation factor SPT4 [K15171]
129832265: transcription elongation factor SPT5-like [K15172]
129829732: cyclin-T1-like isoform X1 [K15188]
129861109: deoxynucleoside triphosphate triphosphohydrolase SAMHD1 [K22544; EC 3.1.5.-]

The pathway described above: Viral life cycle - HIV-1 - Salvelinus fontinalis (brook trout)
KEGG pathway sfon03250
Class: Genetic Information Processing > Information processing in viruses
